Organism: Streptomyces angustmyceticus. Proteins placed by automatic annotation (unreviewed entries).

Sub-pathway: isopentenyl diphosphate from 1-deoxy-D-xylulose 5-phosphate
Step 1 of 6: 1-deoxy-D-xylulose-5-phosphate reductoisomerase (EC 1.1.1.267). Genes: dxr (San01_44330, A0A5J4LK43)
  2-C-methyl-D-erythritol 4-phosphate + NADP(+) = 1-deoxy-D-xylulose 5-phosphate + NADPH + H(+) [RHEA:13717]
Step 2 of 6: 2-C-methyl-D-erythritol 4-phosphate cytidylyltransferase (EC 2.7.7.60). Genes: ispD (San01_39860, A0A5J4LIW9)
  2-C-methyl-D-erythritol 4-phosphate + CTP + H(+) = 4-CDP-2-C-methyl-D-erythritol + diphosphate [RHEA:13429]
Step 3 of 6: 4-(cytidine 5'-diphospho)-2-C-methyl-D-erythritol kinase (EC 2.7.1.148). Genes: ispE (San01_47720, A0A5J4LPK0)
  4-CDP-2-C-methyl-D-erythritol + ATP = 4-CDP-2-C-methyl-D-erythritol 2-phosphate + ADP + H(+) [RHEA:18437]
Step 4 of 6: 2-C-methyl-D-erythritol 2,4-cyclodiphosphate synthase (EC 4.6.1.12). Genes: ispF (San01_39850, A0A5J4LLS8)
  4-CDP-2-C-methyl-D-erythritol 2-phosphate = 2-C-methyl-D-erythritol 2,4-cyclic diphosphate + CMP [RHEA:23864]
Step 5 of 6: (E)-4-hydroxy-3-methylbut-2-enyl-diphosphate synthase (flavodoxin) (EC 1.17.7.3). Genes: ispG2 (San01_44310, A0A5J4LHH1)
  (2E)-4-hydroxy-3-methylbut-2-enyl diphosphate + oxidized [flavodoxin] + H2O + 2 H(+) = 2-C-methyl-D-erythritol 2,4-cyclic diphosphate + reduced [flavodoxin] [RHEA:43604]
Step 6 of 6: 4-hydroxy-3-methylbut-2-enyl diphosphate reductase (EC 1.17.7.4). Genes: ispH (San01_28430, A0A5J4LFX7)
  isopentenyl diphosphate + 2 oxidized [2Fe-2S]-[ferredoxin] + H2O = (2E)-4-hydroxy-3-methylbut-2-enyl diphosphate + 2 reduced [2Fe-2S]-[ferredoxin] + 2 H(+) [RHEA:24488]
  dimethylallyl diphosphate + 2 oxidized [2Fe-2S]-[ferredoxin] + H2O = (2E)-4-hydroxy-3-methylbut-2-enyl diphosphate + 2 reduced [2Fe-2S]-[ferredoxin] + 2 H(+) [RHEA:24825]

Pathway: isopentenyl diphosphate biosynthesis via DXP pathway (isoprenoid biosynthesis) in Streptomyces angustmyceticus.
